Acetoin degradation in Actinopolymorpha singaporensis

Class: Ketone degradation. Proteins placed by automatic annotation (unreviewed entries).

Other members. Genes: SAMN04489717_2081 (A0A1H1QMU2)
